RNA biosynthesis > transcriptional regulation > B3  transcription factor superfamily > transcription factor (ARF)
Dioscorea dumetorum, MapMan bin assignment (PLAZA 5.0)

Identifier: 15.5.5.1
Parent bin: RNA biosynthesis > transcriptional regulation > B3  transcription factor superfamily

Genes assigned to this bin (30):
- DDU440G0194
- DDU002G0321
- DDU466G0005
- DDU565G0215
- DDU273G0069
- DDU272G0460
- DDU049G0189
- DDU407G0250
- DDU826G0001
- DDU730G0008
- DDU506G0241
- DDU358G0027
- DDU771G0004
- DDU506G0139
- DDU556G1022
- DDU518G0037
- DDU469G0233
- DDU479G0037
- DDU776G0025
- DDU914G0251
- DDU556G0971
- DDU731G0008
- DDU314G0166
- DDU739G0601
- DDU650G0001
- DDU613G0486
- DDU689G0341
- DDU500G0223
- DDU729G0013
- DDU272G0364
